Regulon: OMERI06G09300 targets
Species: Oryza meridionalis
Database: PlantRegMap
Method: promoter scan with the factor's binding motif, no further support

Genes with the motif in their promoter (754):
MCM7, NCRNA_107, NCRNA_1137, NCRNA_1329, NCRNA_165, NCRNA_1663, NCRNA_187, NCRNA_1890, NCRNA_2028, NCRNA_222, NCRNA_260, NCRNA_289, NCRNA_302, NCRNA_314, NCRNA_347, NCRNA_353, NCRNA_478, NCRNA_6699, NCRNA_6739, NCRNA_6815, NCRNA_689, NCRNA_690, NCRNA_6953, NCRNA_7070, NCRNA_7073,
NCRNA_7151, NCRNA_7178, NCRNA_7193, NCRNA_7207, NCRNA_8, NCRNA_853, NCRNA_959, OMERI01G00640, OMERI01G01430, OMERI01G01440, OMERI01G01610, OMERI01G01940, OMERI01G02400, OMERI01G02720, OMERI01G02730, OMERI01G03460, OMERI01G03690, OMERI01G03950, OMERI01G04380, OMERI01G04780, OMERI01G05160, OMERI01G05690, OMERI01G06000, OMERI01G06820, OMERI01G07070,
OMERI01G07290, OMERI01G07800, OMERI01G08140, OMERI01G08340, OMERI01G09010, OMERI01G09750, OMERI01G10340, OMERI01G11030, OMERI01G11280, OMERI01G11360, OMERI01G12410, OMERI01G12940, OMERI01G13730, OMERI01G14140, OMERI01G14640, OMERI01G14650, OMERI01G14910, OMERI01G14950, OMERI01G15000, OMERI01G15070, OMERI01G15160, OMERI01G16390, OMERI01G16570, OMERI01G16750, OMERI01G16830,
OMERI01G18040, OMERI01G18340, OMERI01G19010, OMERI01G19320, OMERI01G19500, OMERI01G19520, OMERI01G20070, OMERI01G20080, OMERI01G20150, OMERI01G21400, OMERI01G21710, OMERI01G22040, OMERI01G22640, OMERI01G22850, OMERI01G22910, OMERI01G23990, OMERI01G25710, OMERI01G26720, OMERI01G27770, OMERI01G27960, OMERI01G28000, OMERI01G28490, OMERI01G29260, OMERI01G29570, OMERI01G29640,
OMERI01G30030, OMERI01G30080, OMERI01G30680, OMERI01G30840, OMERI01G30960, OMERI01G31080, OMERI01G31730, OMERI01G31950, OMERI01G32060, OMERI01G32840, OMERI01G32920, OMERI01G33670, OMERI01G34800, OMERI01G34940, OMERI01G35600, OMERI01G35710, OMERI01G36460, OMERI01G36570, OMERI01G36700, OMERI01G36730, OMERI01G36890, OMERI01G37170, OMERI01G37280, OMERI01G37340, OMERI01G38900,
OMERI01G39190, OMERI01G39410, OMERI01G39900, OMERI01G40150, OMERI01G40170, OMERI01G40300, OMERI01G40740, OMERI01G41110, OMERI01G41140, OMERI01G41210, OMERI01G41330, OMERI01G41450, OMERI01G41760, OMERI01G41890, OMERI01G42450, OMERI02G00640, OMERI02G00910, OMERI02G00960, OMERI02G01250, OMERI02G02090, OMERI02G02200, OMERI02G02580, OMERI02G03230, OMERI02G03260, OMERI02G04260,
OMERI02G04940, OMERI02G05420, OMERI02G05740, OMERI02G06050, OMERI02G06180, OMERI02G06190, OMERI02G06200, OMERI02G06380, OMERI02G06740, OMERI02G06750, OMERI02G06800, OMERI02G07210, OMERI02G07540, OMERI02G07860, OMERI02G08090, OMERI02G08500, OMERI02G08870, OMERI02G09800, OMERI02G10110, OMERI02G10360, OMERI02G11740, OMERI02G11760, OMERI02G11780, OMERI02G12390, OMERI02G13040,
OMERI02G13960, OMERI02G13970, OMERI02G14140, OMERI02G14420, OMERI02G14660, OMERI02G14830, OMERI02G15020, OMERI02G15480, OMERI02G15490, OMERI02G15690, OMERI02G15790, OMERI02G16220, OMERI02G16240, OMERI02G16460, OMERI02G16590, OMERI02G16690, OMERI02G16890, OMERI02G17110, OMERI02G17890, OMERI02G18090, OMERI02G18130, OMERI02G18500, OMERI02G19100, OMERI02G19390, OMERI02G19590,
OMERI02G19960, OMERI02G20180, OMERI02G20320, OMERI02G20540, OMERI02G22620, OMERI02G23270, OMERI02G23310, OMERI02G24070, OMERI02G24570, OMERI02G25130, OMERI02G25590, OMERI02G26250, OMERI02G26970, OMERI02G27190, OMERI02G27300, OMERI02G27770, OMERI02G27830, OMERI02G27840, OMERI02G28170, OMERI02G28550, OMERI02G29660, OMERI02G29890, OMERI02G30920, OMERI02G31800, OMERI02G32570,
OMERI02G32610, OMERI02G32950, OMERI02G33090, OMERI02G34040, OMERI02G34120, OMERI02G34480, OMERI02G34680, OMERI02G36160, OMERI03G00100, OMERI03G00130, OMERI03G00690, OMERI03G00760, OMERI03G01300, OMERI03G01620, OMERI03G01680, OMERI03G01770, OMERI03G03040, OMERI03G04670, OMERI03G05270, OMERI03G06770, OMERI03G07000, OMERI03G08600, OMERI03G09250, OMERI03G09780, OMERI03G10480,
OMERI03G11720, OMERI03G12040, OMERI03G12590, OMERI03G13160, OMERI03G13770, OMERI03G14140, OMERI03G15160, OMERI03G15690, OMERI03G15710, OMERI03G15870, OMERI03G15890, OMERI03G18110, OMERI03G18480, OMERI03G18570, OMERI03G18650, OMERI03G18890, OMERI03G19280, OMERI03G19540, OMERI03G20900, OMERI03G22090, OMERI03G22410, OMERI03G22790, OMERI03G23160, OMERI03G23370, OMERI03G24790,
OMERI03G25210, OMERI03G25910, OMERI03G26670, OMERI03G26880, OMERI03G27070, OMERI03G27420, OMERI03G27930, OMERI03G28230, OMERI03G28480, OMERI03G28610, OMERI03G29220, OMERI03G30620, OMERI03G30820, OMERI03G32740, OMERI03G32950, OMERI03G32980, OMERI03G34250, OMERI03G34330, OMERI03G34340, OMERI03G34900, OMERI03G35940, OMERI03G36580, OMERI03G37700, OMERI03G37850, OMERI03G37990,
OMERI04G00020, OMERI04G00470, OMERI04G01330, OMERI04G02060, OMERI04G02280, OMERI04G02590, OMERI04G03710, OMERI04G04210, OMERI04G04730, OMERI04G04990, OMERI04G05010, OMERI04G07070, OMERI04G07320, OMERI04G07930, OMERI04G08440, OMERI04G08450, OMERI04G08510, OMERI04G08530, OMERI04G08570, OMERI04G08600, OMERI04G08810, OMERI04G09000, OMERI04G09170, OMERI04G09710, OMERI04G09880,
OMERI04G09950, OMERI04G10210, OMERI04G10290, OMERI04G10560, OMERI04G11650, OMERI04G11670, OMERI04G11840, OMERI04G11890, OMERI04G12540, OMERI04G13220, OMERI04G13560, OMERI04G14600, OMERI04G15040, OMERI04G15080, OMERI04G15090, OMERI04G16060, OMERI04G17590, OMERI04G17650, OMERI04G18650, OMERI04G18820, OMERI04G18850, OMERI04G19400, OMERI04G19570, OMERI04G20420, OMERI04G20810,
OMERI04G20920, OMERI04G21440, OMERI04G21880, OMERI04G22620, OMERI04G23230, OMERI04G23270, OMERI04G23380, OMERI04G23550, OMERI04G23800, OMERI04G24050, OMERI04G24300, OMERI04G24700, OMERI04G24740, OMERI05G00160, OMERI05G00510, OMERI05G00550, OMERI05G00740, OMERI05G00800, OMERI05G01220, OMERI05G01390, OMERI05G01470, OMERI05G01770, OMERI05G02030, OMERI05G02170, OMERI05G03510,
OMERI05G03680, OMERI05G03890, OMERI05G04210, OMERI05G04410, OMERI05G04480, OMERI05G04830, OMERI05G04960, OMERI05G06610, OMERI05G07740, OMERI05G08140, OMERI05G08440, OMERI05G08620, OMERI05G08850, OMERI05G08960, OMERI05G10200, OMERI05G10210, OMERI05G10340, OMERI05G10660, OMERI05G10720, OMERI05G10960, OMERI05G11620, OMERI05G12510, OMERI05G12520, OMERI05G12540, OMERI05G12970,
OMERI05G13960, OMERI05G14410, OMERI05G14490, OMERI05G14550, OMERI05G14710, OMERI05G15010, OMERI05G15430, OMERI05G15690, OMERI05G15850, OMERI05G15890, OMERI05G16250, OMERI05G16650, OMERI05G16690, OMERI05G17620, OMERI05G18340, OMERI05G18580, OMERI05G19000, OMERI05G19190, OMERI05G19260, OMERI05G20130, OMERI05G20330, OMERI05G20460, OMERI05G20710, OMERI05G21700, OMERI05G22840,
OMERI05G22900, OMERI05G23430, OMERI06G00580, OMERI06G00640, OMERI06G00930, OMERI06G01250, OMERI06G01330, OMERI06G02020, OMERI06G02300, OMERI06G02550, OMERI06G03260, OMERI06G03890, OMERI06G05020, OMERI06G05610, OMERI06G05640, OMERI06G06040, OMERI06G06320, OMERI06G06490, OMERI06G06550, OMERI06G06970, OMERI06G07570, OMERI06G07800, OMERI06G08180, OMERI06G08790, OMERI06G08850,
OMERI06G09340, OMERI06G09370, OMERI06G09810, OMERI06G09820, OMERI06G09940, OMERI06G10110, OMERI06G10450, OMERI06G10890, OMERI06G11650, OMERI06G11760, OMERI06G12000, OMERI06G12330, OMERI06G12580, OMERI06G12810, OMERI06G13680, OMERI06G13880, OMERI06G14500, OMERI06G14550, OMERI06G14910, OMERI06G14920, OMERI06G14970, OMERI06G15270, OMERI06G17280, OMERI06G17420, OMERI06G17880,
OMERI06G18270, OMERI06G18420, OMERI06G19340, OMERI06G19720, OMERI06G20470, OMERI06G20600, OMERI06G21150, OMERI06G21590, OMERI06G21850, OMERI06G22070, OMERI06G22190, OMERI06G23140, OMERI06G23580, OMERI06G23680, OMERI06G23720, OMERI06G23850, OMERI06G24340, OMERI06G24430, OMERI06G25510, OMERI06G25860, OMERI06G26890, OMERI06G27870, OMERI07G01430, OMERI07G01520, OMERI07G01710,
OMERI07G01740, OMERI07G01990, OMERI07G02090, OMERI07G02140, OMERI07G02330, OMERI07G03100, OMERI07G03240, OMERI07G03300, OMERI07G03310, OMERI07G03770, OMERI07G04080, OMERI07G04100, OMERI07G04110, OMERI07G04780, OMERI07G06570, OMERI07G06890, OMERI07G07360, OMERI07G07390, OMERI07G07460, OMERI07G07490, OMERI07G07670, OMERI07G07700, OMERI07G07750, OMERI07G08870, OMERI07G09630,
OMERI07G10240, OMERI07G10710, OMERI07G11810, OMERI07G12510, OMERI07G12540, OMERI07G12710, OMERI07G12960, OMERI07G13570, OMERI07G13870, OMERI07G15440, OMERI07G16180, OMERI07G16790, OMERI07G16840, OMERI07G17440, OMERI07G17780, OMERI07G18100, OMERI07G18220, OMERI07G18360, OMERI07G19120, OMERI07G19170, OMERI07G19310, OMERI07G19420, OMERI07G20520, OMERI07G22230, OMERI07G23500,
OMERI07G23540, OMERI08G00160, OMERI08G01350, OMERI08G01540, OMERI08G01770, OMERI08G02650, OMERI08G02660, OMERI08G03420, OMERI08G03550, OMERI08G03910, OMERI08G04270, OMERI08G05320, OMERI08G05620, OMERI08G05910, OMERI08G05990, OMERI08G06460, OMERI08G06510, OMERI08G06870, OMERI08G07040, OMERI08G07540, OMERI08G07840, OMERI08G07910, OMERI08G08800, OMERI08G09760, OMERI08G09790,
OMERI08G10680, OMERI08G10870, OMERI08G12300, OMERI08G13050, OMERI08G13060, OMERI08G13380, OMERI08G13920, OMERI08G14390, OMERI08G16190, OMERI08G17530, OMERI08G17730, OMERI08G18020, OMERI08G18030, OMERI08G18760, OMERI08G18780, OMERI09G00280, OMERI09G00380, OMERI09G00940, OMERI09G01260, OMERI09G01740, OMERI09G02660, OMERI09G02980, OMERI09G03220, OMERI09G03750, OMERI09G04140,
OMERI09G04150, OMERI09G04300, OMERI09G04860, OMERI09G05490, OMERI09G05880, OMERI09G06130, OMERI09G06280, OMERI09G06480, OMERI09G07780, OMERI09G07790, OMERI09G08060, OMERI09G09280, OMERI09G09320, OMERI09G10630, OMERI09G11080, OMERI09G11470, OMERI09G11490, OMERI09G11680, OMERI09G12580, OMERI09G12690, OMERI09G12820, OMERI09G13520, OMERI09G13790, OMERI09G14200, OMERI09G14380,
OMERI09G14670, OMERI09G15000, OMERI09G15130, OMERI10G00160, OMERI10G00260, OMERI10G01580, OMERI10G01690, OMERI10G01710, OMERI10G02110, OMERI10G02960, OMERI10G02970, OMERI10G03540, OMERI10G04630, OMERI10G04930, OMERI10G05240, OMERI10G05660, OMERI10G05820, OMERI10G06430, OMERI10G07130, OMERI10G07150, OMERI10G07850, OMERI10G08540, OMERI10G08930, OMERI10G09220, OMERI10G09490,
OMERI10G09670, OMERI10G09790, OMERI10G09930, OMERI10G10100, OMERI10G10470, OMERI10G10960, OMERI10G11170, OMERI10G11880, OMERI10G12310, OMERI10G12680, OMERI10G13020, OMERI10G13250, OMERI10G13260, OMERI10G13520, OMERI10G14520, OMERI10G14670, OMERI10G14690, OMERI10G14820, OMERI11G00120, OMERI11G00240, OMERI11G00700, OMERI11G01060, OMERI11G01810, OMERI11G03170, OMERI11G03380,
OMERI11G03560, OMERI11G03860, OMERI11G05580, OMERI11G07020, OMERI11G07160, OMERI11G07390, OMERI11G07490, OMERI11G08730, OMERI11G09290, OMERI11G11550, OMERI11G11930, OMERI11G12120, OMERI11G12310, OMERI11G12930, OMERI11G13290, OMERI11G13360, OMERI11G13400, OMERI11G14520, OMERI11G14550, OMERI11G15500, OMERI11G15950, OMERI11G16720, OMERI11G17340, OMERI11G18030, OMERI11G18170,
OMERI11G18810, OMERI11G19020, OMERI11G19180, OMERI12G01510, OMERI12G01750, OMERI12G01780, OMERI12G02140, OMERI12G03010, OMERI12G03020, OMERI12G03280, OMERI12G03360, OMERI12G04830, OMERI12G05150, OMERI12G05320, OMERI12G06090, OMERI12G06260, OMERI12G06290, OMERI12G07340, OMERI12G07390, OMERI12G07940, OMERI12G08370, OMERI12G08380, OMERI12G08620, OMERI12G08760, OMERI12G09000,
OMERI12G10220, OMERI12G10500, OMERI12G10940, OMERI12G11510, OMERI12G11540, OMERI12G12070, OMERI12G12120, OMERI12G12160, OMERI12G12200, OMERI12G12830, OMERI12G12880, OMERI12G13320, OMERI12G13640, OMERI12G13650, OMERI12G13690, OMERI12G14450, OMERI12G14920, PFK, TRNA_148, TRNA_149, TRNA_15, TRNA_152, TRNA_244, TRNA_287, TRNA_304,
TRNA_446, TRNA_536, TRNA_78, TRNA_99
